# Nucleotide excision repair - Candidatus Formimonas warabiya
KEGG pathway fwa03420
Organism: Candidatus Formimonas warabiya (Prokaryotes > Bacteria > Clostridia > Formimonas)
Projected from a reference pathway through KEGG orthologs, so not all of it need apply to this organism.
Class: Genetic Information Processing > Replication and repair

Nucleotide excision repair (NER) is a mechanism to recognize and repair bulky DNA damage caused by compounds, environmental carcinogens, and exposure to UV-light. In humans hereditary defects in the NER pathway are linked to at least three diseases: xeroderma pigmentosum (XP), Cockayne syndrome (CS), and trichothiodystrophy (TTD). The repair of damaged DNA involves at least 30 polypeptides within two different sub-pathways of NER known as transcription-coupled repair (TCR-NER) and global genome repair (GGR-NER). TCR refers to the expedited repair of lesions located in the actively transcribed strand of genes by RNA polymerase II (RNAP II). In GGR-NER the first step of damage recognition involves XPC-hHR23B complex together with XPE complex (in prokaryotes, uvrAB complex). The following steps of GGR-NER and TCR-NER are similar.

Genes:
- DCMF_21460: transcription-repair coupling factor [K03723; EC 5.6.2.4]
- DCMF_15035: excinuclease ABC subunit
- DCMF_15040: excinuclease ABC subunit
- DCMF_15030: excinuclease ABC subunit
